Galactose metabolism - Clinocottus analis (woolly sculpin)
KEGG pathway cana00052
Organism: Clinocottus analis (woolly sculpin) (Eukaryotes > Animals > Fishes > other Teleostei)
Projected from a reference pathway through KEGG orthologs, so not all of it need apply to this organism.
Class: Metabolism > Carbohydrate metabolism

[Galactose degradation, Leloir pathway, galactose => alpha-D-glucose-1P (module M00632, complete in this genome)]
Step 1: D-Galactose <=> alpha-D-Galactose (R10619, EC 5.1.3.3). Catalysed by aldose 1-epimerase: galm (137801924).
Step 2: alpha-D-Galactose => alpha-D-Galactose 1-phosphate. ATP + alpha-D-Galactose <=> ADP + alpha-D-Galactose 1-phosphate (R01092, EC 2.7.1.6). Catalysed by galactokinase: galk1 (137804744).
Step 3: alpha-D-Galactose 1-phosphate + UDP-glucose <=> UDP-alpha-D-galactose + D-Glucose 1-phosphate. UDP-glucose + alpha-D-Galactose 1-phosphate <=> D-Glucose 1-phosphate + UDP-alpha-D-galactose (R00955, EC 2.7.7.12). Catalysed by UDPglucose--hexose-1-phosphate uridylyltransferase: galt (137784176).
Step 4: UDP-alpha-D-galactose <=> UDP-glucose. UDP-glucose <=> UDP-alpha-D-galactose (R00291, EC 5.1.3.2). Catalysed by UDP-glucose 4-epimerase: gale (137788234).

[Further reactions]
- D-Galactose <=> Galactitol. D-Galactose + NADH + H+ <=> Galactitol + NAD+ (R01093, EC 1.1.1.21). Catalysed by aldehyde reductase: 137791878.
- D-Tagatose 6-phosphate <=> D-Tagatose 1,6-bisphosphate. D-Tagatose 6-phosphate + ATP <=> D-Tagatose 1,6-bisphosphate + ADP (R03236, EC 2.7.1.11). Catalysed by 6-phosphofructokinase 1: 137779225, pfkla (137782648), pfkpa (137788465), pfkmb (137795872), pfkma (137800690).
- D-Tagatose 6-phosphate <=> D-Tagatose 1,6-bisphosphate. CTP + D-Tagatose 6-phosphate <=> CDP + D-Tagatose 1,6-bisphosphate (R03237, EC 2.7.1.11). Catalysed by 6-phosphofructokinase 1: 137779225, pfkla, pfkpa, pfkmb, pfkma.
- D-Tagatose 6-phosphate <=> D-Tagatose 1,6-bisphosphate. UTP + D-Tagatose 6-phosphate <=> UDP + D-Tagatose 1,6-bisphosphate (R03238, EC 2.7.1.11). Catalysed by 6-phosphofructokinase 1: 137779225, pfkla, pfkpa, pfkmb, pfkma.
- D-Tagatose 6-phosphate <=> D-Tagatose 1,6-bisphosphate. ITP + D-Tagatose 6-phosphate <=> IDP + D-Tagatose 1,6-bisphosphate (R03239, EC 2.7.1.11). Catalysed by 6-phosphofructokinase 1: 137779225, pfkla, pfkpa, pfkmb, pfkma.
- D-Galactose <=> Galactitol. D-Galactose + NADPH + H+ <=> Galactitol + NADP+ (R01095, EC 1.1.1.21). Catalysed by aldehyde reductase: 137791878.
- UDP-alpha-D-galactose => Lactose. UDP-alpha-D-galactose + D-Glucose <=> UDP + Lactose (R00503, EC 2.4.1.22). Catalysed by beta-1,4-galactosyltransferase 1: 137788870, b4galt1l (137804812); beta-1,4-galactosyltransferase 2: b4galt2 (137804141).
- Lactose => alpha-D-Glucose + D-Galactose. Lactose + H2O <=> alpha-D-Glucose + D-Galactose (R01678, EC 3.2.1.108, 3.2.1.23). Catalysed by lactase-phlorizin hydrolase: 137783194; beta-galactosidase: glb1 (137792988).
- alpha-D-Glucose <=> alpha-D-Glucose 6-phosphate. ATP + alpha-D-Glucose <=> ADP + alpha-D-Glucose 6-phosphate (R01786, EC 2.7.1.1, 2.7.1.2). Catalysed by hexokinase: 137791883, 137791969, 137798789, 137802220, hk2 (137805003); glucokinase: gck (137805312).
- alpha-D-Glucose 6-phosphate <=> alpha-D-Glucose. alpha-D-Glucose 6-phosphate + H2O <=> alpha-D-Glucose + Orthophosphate (R01788, EC 3.1.3.9). Catalysed by glucose-6-phosphatase: g6pc3 (137789252), g6pc1a.2 (137789401).
- alpha-D-Galactosyl-(1->3)-1D-myo-inositol <=> D-Galactose + myo-Inositol. alpha-D-Galactosyl-(1->3)-1D-myo-inositol + H2O <=> myo-Inositol + D-Galactose (R01194, EC 3.2.1.22). Catalysed by alpha-galactosidase: gla (137795026), 137795598.
- Raffinose => Sucrose. Raffinose + H2O <=> D-Galactose + Sucrose (R01103, EC 3.2.1.22). Catalysed by alpha-galactosidase: gla, 137795598.
- Sucrose => D-Glucose + D-Fructose. Sucrose + H2O <=> D-Fructose + D-Glucose (R00801, EC 3.2.1.20). Catalysed by maltase-glucoamylase: si (137790437); lysosomal alpha-glucosidase: gaa (137787170), gaa2 (137792876); neutral alpha-glucosidase C: ganc (137787607).
- Melibiose => D-Galactose + D-Glucose. Melibiose + H2O <=> D-Galactose + D-Glucose (R01101, EC 3.2.1.22). Catalysed by alpha-galactosidase: gla, 137795598.
- Stachyose => D-Galactose + Raffinose. Stachyose + H2O <=> Raffinose + D-Galactose (R03634, EC 3.2.1.22). Catalysed by alpha-galactosidase: gla, 137795598.
- D-Gal alpha 1->6D-Gal alpha 1->6D-Glucose => Melibiose + D-Galactose. D-Gal alpha 1->6D-Gal alpha 1->6D-Glucose + H2O <=> D-Galactose + Melibiose (R05549, EC 3.2.1.22). Catalysed by alpha-galactosidase: gla, 137795598.
- D-Glucose 1-phosphate <=> UDP-glucose. UTP + D-Glucose 1-phosphate <=> Diphosphate + UDP-glucose (R00289, EC 2.7.7.9). Catalysed by UTP--glucose-1-phosphate uridylyltransferase: ugp2b (137779459), 137798725.
- D-Glucose 1-phosphate <=> alpha-D-Glucose 6-phosphate (R00959, EC 5.4.2.2). Catalysed by phosphoglucomutase: 137780727, pgm1 (137793447); phosphoglucomutase / phosphopentomutase: pgm2 (137794985).
- 3-beta-D-Galactosyl-sn-glycerol <=> Glycerol + D-Galactose. 3-beta-D-Galactosyl-sn-glycerol + H2O <=> D-Galactose + Glycerol (R01104, EC 3.2.1.22). Catalysed by alpha-galactosidase: gla, 137795598.
- Epimelibiose <=> D-Mannose + D-Galactose. Epimelibiose + H2O <=> D-Mannose + D-Galactose (R01329, EC 3.2.1.22). Catalysed by alpha-galactosidase: gla, 137795598.
- Melibiitol <=> D-Sorbitol + D-Galactose. Melibiitol + H2O <=> D-Sorbitol + D-Galactose (R02926, EC 3.2.1.22). Catalysed by alpha-galactosidase: gla, 137795598.

[Modules complete in this genome]
- Galactose degradation, Leloir pathway, galactose => alpha-D-glucose-1P (M00632)
- UDP-Gal biosynthesis, Gal => UDP-Gal (M00554)
